L-phenylalanine degradation in Pseudooceanicola albus

Class: Amino-acid degradation. Proteins placed by automatic annotation (unreviewed entries).

Other members. Genes: fahA (GR170_19130, A0A6L7GAZ7)
